# Nutrient uptake > nitrogen assimilation > systemic nitrogen signalling

Organism: Oryza sativa ssp. japonica
Source: MapMan bin assignment (PLAZA 5.0)

Nutrient uptake > nitrogen assimilation > systemic nitrogen signalling > signalling polypeptide (CEP) (2):
- LOC107278581 (uncharacterized LOC107278581)
- OsCEP7

Nutrient uptake > nitrogen assimilation > systemic nitrogen signalling > CEP-receptor kinase (CEPR) (3):
LOC4325091, LOC4350138, LOC4352873

Identifier: 25.1.1
Parent bin: Nutrient uptake > nitrogen assimilation
Child terms with annotated genes: Nutrient uptake > nitrogen assimilation > systemic nitrogen signalling > signalling polypeptide (CEP) (2); Nutrient uptake > nitrogen assimilation > systemic nitrogen signalling > CEP-receptor kinase (CEPR) (3)
